One subsystem of EMBL GEMs Dyadobacter alkalitolerans DSM 23607, a genome-scale metabolic model of Dyadobacter alkalitolerans DSM 23607: 6 reactions and 6 genes.
The model file names no subsystems; reactions are grouped by the subsystem or pathway that their identifiers have in BiGG, VMH, KEGG or MetaCyc, so a group may be only a fragment of its pathway.

1. L-alanine dehydrogenase, EC 1.4.1.1
   L-Alanine + H2O + NAD+ → H+ + NADH + Ammonium + Pyruvate  (cytosol)
   Genes: WP_026630318.1 or WP_084439642.1

2. Carboxyspermidine dehydrogenase, EC 1.5.1.43
   L-Aspartate 4-semialdehyde + H+ + NADPH + Putrescine → H2O + NADP+ + Carboxyspermidine  (cytosol)
   Genes: WP_026628430.1

3. Carboxynorspermidine decarboxylase, EC 4.1.1.96
   H+ + Carboxyspermidine → CO2 + Spermidine  (cytosol)
   Genes: WP_026628859.1

4. PUTA3, EC 1.2.1.88
   L-Glutamate 5-semialdehyde + H2O + NAD+ → L-Glutamate + 2 H+ + NADH  (cytosol)
   Genes: WP_026631273.1

5. Ornithine transacetylase, EC 2.3.1.35
   N2-Acetyl-L-ornithine + L-Glutamate ⇌ N-Acetyl-L-glutamate + Ornithine  (cytosol)
   Genes: WP_026628271.1

6. Phosphoserine:homoserine phosphotransferase
   L-Homoserine + O-Phospho-L-serine → O-Phospho-L-homoserine + L-Serine  (cytosol)

Genes: WP_026630318.1, WP_084439642.1, WP_026628859.1, WP_026628430.1, WP_026628271.1, WP_026631273.1

Subsystem: Amino Acid Metabolism